Organism: Pseudomonas kuykendallii. Proteins placed by automatic annotation (unreviewed entries).

Sub-pathway: (S)-tetrahydrodipicolinate from L-aspartate
Step 1 of 4: aspartate kinase (EC 2.7.2.4). Genes: SAMN05216287_3147 (A0A2W5D4S8)
  L-aspartate + ATP = 4-phospho-L-aspartate + ADP [RHEA:23776]
Step 2 of 4: aspartate-semialdehyde dehydrogenase (EC 1.2.1.11). Genes: asd (SAMN05216287_3235, A0A1H3CFM9)
  L-aspartate 4-semialdehyde + phosphate + NADP(+) = 4-phospho-L-aspartate + NADPH + H(+) [RHEA:24284]
Step 3 of 4: 4-hydroxy-tetrahydrodipicolinate synthase (EC 4.3.3.7). Genes: dapA (SAMN05216287_2287, A0A2W5F819)
  L-aspartate 4-semialdehyde + pyruvate = (2S,4S)-4-hydroxy-2,3,4,5-tetrahydrodipicolinate + H2O + H(+) [RHEA:34171]
Step 4 of 4: 4-hydroxy-tetrahydrodipicolinate reductase (EC 1.17.1.8). Genes: dapB (SAMN05216287_0070, A0A1H2QJT6)
  (S)-2,3,4,5-tetrahydrodipicolinate + NAD(+) + H2O = (2S,4S)-4-hydroxy-2,3,4,5-tetrahydrodipicolinate + NADH + H(+) [RHEA:35323]
  (S)-2,3,4,5-tetrahydrodipicolinate + NADP(+) + H2O = (2S,4S)-4-hydroxy-2,3,4,5-tetrahydrodipicolinate + NADPH + H(+) [RHEA:35331]

Sub-pathway: LL-2,6-diaminopimelate from (S)-tetrahydrodipicolinate (succinylase route)
Step 1 of 3: 2,3,4,5-tetrahydropyridine-2,6-dicarboxylate N-succinyltransferase (EC 2.3.1.117). Genes: dapD (SAMN05216287_1730, A0A1H2X0I0)
  (S)-2,3,4,5-tetrahydrodipicolinate + succinyl-CoA + H2O = (S)-2-succinylamino-6-oxoheptanedioate + CoA [RHEA:17325]
Step 3 of 3: succinyl-diaminopimelate desuccinylase (EC 3.5.1.18). Genes: SAMN05216287_0122 (A0A1H2QR67), dapE (SAMN05216287_1723, A0A1H2WZX9)
  N-succinyl-(2S,6S)-2,6-diaminopimelate + H2O = (2S,6S)-2,6-diaminopimelate + succinate [RHEA:22608]

Sub-pathway: DL-2,6-diaminopimelate from LL-2,6-diaminopimelate
Step 1 of 1: diaminopimelate epimerase (EC 5.1.1.7). Genes: dapF (SAMN05216287_0496, A0A1H2RZK6)
  (2S,6S)-2,6-diaminopimelate = meso-2,6-diaminopimelate [RHEA:15393]

Sub-pathway: L-lysine from DL-2,6-diaminopimelate
Step 1 of 1: diaminopimelate decarboxylase (EC 4.1.1.20). Genes: lysA (SAMN05216287_0495, A0A1H2RZH7)
  meso-2,6-diaminopimelate + H(+) = L-lysine + CO2 [RHEA:15101]

Pathway: L-lysine biosynthesis via DAP pathway (amino-acid biosynthesis) in Pseudomonas kuykendallii.
